Organism: Marchantia polymorpha
Source: MapMan bin assignment (PLAZA 5.0)

Genes assigned to this bin (2):
- Mapoly0025s0130
- Mapoly0177s0017

MapMan bin: Solute transport > carrier-mediated transport > MPC pyruvate carrier complex > component MPC2
Identifier: 24.2.22.2
Parent bin: Solute transport > carrier-mediated transport > MPC pyruvate carrier complex
